Organism: Tarenaya hassleriana
Source: MapMan bin assignment (PLAZA 5.0)

Sulfate (15):
THA.LOC104801107, THA.LOC104804720, THA.LOC104805012, THA.LOC104806307, THA.LOC104807216, THA.LOC104808578, THA.LOC104809496, THA.LOC104811388, THA.LOC104816457, THA.LOC104818752, THA.LOC104819529, THA.LOC104820774, THA.LOC104821201, THA.LOC104824680, THA.LOC104824878

Sulfite detoxification (1):
THA.LOC104821116

MapMan bin: Nutrient uptake > sulfur assimilation
Identifier: 25.2
Parent bin: Nutrient uptake
Child terms with annotated genes: Nutrient uptake > sulfur assimilation > sulfate assimilation (15); Nutrient uptake > sulfur assimilation > sulfite detoxification (1)
